Organism: Vagococcus lutrae LBD1. Proteins placed by automatic annotation (unreviewed entries).

Sub-pathway: isopentenyl diphosphate from 1-deoxy-D-xylulose 5-phosphate
Step 3 of 6: 4-(cytidine 5'-diphospho)-2-C-methyl-D-erythritol kinase (EC 2.7.1.148). Genes: ispE (T233_00500, V6Q5F3)
  4-CDP-2-C-methyl-D-erythritol + ATP = 4-CDP-2-C-methyl-D-erythritol 2-phosphate + ADP + H(+) [RHEA:18437]

Pathway: isopentenyl diphosphate biosynthesis via DXP pathway (isoprenoid biosynthesis) in Vagococcus lutrae LBD1.
